UMP biosynthesis via salvage pathway in Bradyrhizobium daqingense

Class: Pyrimidine metabolism. Proteins placed by automatic annotation (unreviewed entries).

Sub-pathway: UMP from uracil
Step 1 of 1: uracil phosphoribosyltransferase (EC 2.4.2.9). Genes: upp (IQ17_03702, A0A562L9U0), upp (IQ17_03079, A0A562LD16)
  UMP + diphosphate = 5-phospho-alpha-D-ribose 1-diphosphate + uracil [RHEA:13017]
